L-methionine biosynthesis via de novo pathway in Kribbella capetownensis

Class: Amino-acid biosynthesis. Proteins placed by automatic annotation (unreviewed entries).

Sub-pathway: L-homoserine from L-aspartate
Step 1 of 3: aspartate kinase (EC 2.7.2.4). Genes: E0H75_01860 (A0A4R0K3V2)
  L-aspartate + ATP = 4-phospho-L-aspartate + ADP [RHEA:23776]
Step 2 of 3: aspartate-semialdehyde dehydrogenase (EC 1.2.1.11). Genes: asd (E0H75_12385, A0A4R0JU34), asd (E0H75_01855, A0A4R0K7L5)
  L-aspartate 4-semialdehyde + phosphate + NADP(+) = 4-phospho-L-aspartate + NADPH + H(+) [RHEA:24284]
Step 3 of 3: homoserine dehydrogenase (EC 1.1.1.3). Genes: E0H75_38025 (A0A4V2M694)
  L-homoserine + NAD(+) = L-aspartate 4-semialdehyde + NADH + H(+) [RHEA:15757]
  L-homoserine + NADP(+) = L-aspartate 4-semialdehyde + NADPH + H(+) [RHEA:15761]

Sub-pathway: L-methionine from L-homocysteine (MetH route)
Step 1 of 1: methionine synthase (EC 2.1.1.13). Genes: metH (E0H75_38725, A0A4R0J3I4)
  (6S)-5-methyl-5,6,7,8-tetrahydrofolate + L-homocysteine = (6S)-5,6,7,8-tetrahydrofolate + L-methionine [RHEA:11172]
